Cell cycle organisation > DNA replication > telomere replication > telomerase ribonucleoprotein complex > associated TERT:POT-interacting component ARM
Spirodela polyrhiza, MapMan bin assignment (PLAZA 5.0)

Identifier: 13.2.5.1.3
Parent bin: Cell cycle organisation > DNA replication > telomere replication > telomerase ribonucleoprotein complex

Genes assigned to this bin (1):
- Spipo4G0015300
